Tryptophan metabolism - Sugiyamaella lignohabitans
KEGG pathway slb00380
Organism: Sugiyamaella lignohabitans (Eukaryotes > Fungi > Ascomycetes > Dipodascomycetes)
Projected from a reference pathway through KEGG orthologs, so not all of it need apply to this organism.
Class: Metabolism > Amino acid metabolism

Tryptophan metabolism, tryptophan => kynurenine => 2-aminomuconate (module M00038, partly present)
1. L-Tryptophan => L-Formylkynurenine. L-Tryptophan + Oxygen <=> L-Formylkynurenine (R00678, EC 1.13.11.52). Catalysed by indoleamine 2,3-dioxygenase: BNA2 (AWJ20_653).
2. L-Formylkynurenine => L-Kynurenine. L-Formylkynurenine + H2O <=> Formate + L-Kynurenine (R01959, EC 3.5.1.9). Catalysed by kynurenine formamidase: BNA7 (AWJ20_847).
3. L-Kynurenine => 3-Hydroxy-L-kynurenine. L-Kynurenine + Oxygen + NADPH + H+ <=> 3-Hydroxy-L-kynurenine + NADP+ + H2O (R01960, EC 1.14.13.9). Catalysed by kynurenine 3-monooxygenase: BNA4 (AWJ20_204).
4. 3-Hydroxy-L-kynurenine => 3-Hydroxyanthranilate. 3-Hydroxy-L-kynurenine + H2O <=> 3-Hydroxyanthranilate + L-Alanine (R02668, EC 3.7.1.3). Catalysed by kynureninase: BNA5 (AWJ20_5039).
5. 3-Hydroxyanthranilate => 2-Amino-3-carboxymuconate semialdehyde. Reaction R02665. No gene is listed for this step.
6. 2-Amino-3-carboxymuconate semialdehyde => 2-Aminomuconate semialdehyde. Reaction R04323. No gene is listed for this step.
7. 2-Aminomuconate semialdehyde => 2-Aminomuconate. Reaction R03889. No gene is listed for this step.

Further reactions
- 3-Hydroxyanthranilate => Cinnavalininate. 2 3-Hydroxyanthranilate + 4 Oxygen <=> Cinnavalininate + 2 Superoxide + 2 Hydrogen peroxide + 2 H+ (R02670, EC 1.11.1.6). Catalysed by catalase: CTA1 (AWJ20_2598).
- Indole-3-acetaldehyde => Indole-3-acetate. Indole-3-acetaldehyde + NAD+ + H2O <=> Indole-3-acetate + NADH + H+ (R02678, EC 1.2.1.3). Catalysed by aldehyde dehydrogenase (NAD+): ALD4 (AWJ20_1758), ALD2 (AWJ20_1884), ALD5 (AWJ20_1916), HFD1 (AWJ20_4602).
- (Indol-3-yl)acetamide => Indole-3-acetate. (Indol-3-yl)acetamide + H2O <=> Indole-3-acetate + Ammonia (R03096, EC 3.5.1.4). Catalysed by amidase: AMD2 (AWJ20_2273), AMD2 (AWJ20_4324), AMD2 (AWJ20_5020).
- L-Formylkynurenine => Formylanthranilate. L-Formylkynurenine + H2O <=> Formylanthranilate + L-Alanine (R03936, EC 3.7.1.3). Catalysed by kynureninase: BNA5.
- Formylanthranilate => Anthranilate. Formylanthranilate + H2O <=> Formate + Anthranilate (R00988, EC 3.5.1.9). Catalysed by kynurenine formamidase: BNA7.
- L-Kynurenine => Anthranilate. L-Kynurenine + H2O <=> Anthranilate + L-Alanine (R00987, EC 3.7.1.3). Catalysed by kynureninase: BNA5.
- L-Kynurenine => 4-(2-Aminophenyl)-2,4-dioxobutanoate. L-Kynurenine + 2-Oxoglutarate <=> 4-(2-Aminophenyl)-2,4-dioxobutanoate + L-Glutamate (R01956, EC 2.6.1.7). Catalysed by kynurenine aminotransferase: BNA3 (AWJ20_1268).
- 3-Hydroxy-L-kynurenine => 4-(2-Amino-3-hydroxyphenyl)-2,4-dioxobutanoate. 3-Hydroxy-L-kynurenine + 2-Oxoglutarate <=> 4-(2-Amino-3-hydroxyphenyl)-2,4-dioxobutanoate + L-Glutamate (R04171, EC 2.6.1.7). Catalysed by kynurenine aminotransferase: BNA3.
- 2-Oxoadipate => Glutaryl-CoA. 2-Oxoadipate + CoA + NAD+ <=> Glutaryl-CoA + CO2 + NADH + H+ (R01933, EC 1.2.1.-). Catalysed by dihydrolipoyl dehydrogenase: LPD1 (AWJ20_96); 2-oxoglutarate dehydrogenase E2 component (dihydrolipoamide succinyltransferase): KGD2 (AWJ20_2345).
- Glutaryl-CoA => Crotonoyl-CoA. Glutaryl-CoA + Electron-transferring flavoprotein <=> Crotonoyl-CoA + Reduced electron-transferring flavoprotein + CO2 (R02488, EC 1.3.8.6). Catalysed by glutaryl-CoA dehydrogenase: AWJ20_115.
- Crotonoyl-CoA => (S)-3-Hydroxybutanoyl-CoA. (S)-3-Hydroxybutanoyl-CoA <=> Crotonoyl-CoA + H2O (R03026, EC 4.2.1.17). Catalysed by enoyl-CoA hydratase: EHD3 (AWJ20_1054).
- Acetoacetyl-CoA => Acetyl-CoA. 2 Acetyl-CoA <=> CoA + Acetoacetyl-CoA (R00238, EC 2.3.1.9). Catalysed by acetyl-CoA C-acetyltransferase: ERG10 (AWJ20_239), ERG10 (AWJ20_4994).
- 5-Hydroxy-L-tryptophan => 5-Hydroxy-N-formylkynurenine. 5-Hydroxy-L-tryptophan + Oxygen <=> 5-Hydroxy-N-formylkynurenine (R02702, EC 1.13.11.52). Catalysed by indoleamine 2,3-dioxygenase: BNA2.
- 5-Hydroxy-N-formylkynurenine => 5-Hydroxykynurenine. 5-Hydroxy-N-formylkynurenine + H2O <=> 5-Hydroxykynurenine + Formate (R04911, EC 3.5.1.9). Catalysed by kynurenine formamidase: BNA7.
- 5-Hydroxyindoleacetaldehyde => 5-Hydroxyindoleacetate. 5-Hydroxyindoleacetaldehyde + NAD+ + H2O <=> 5-Hydroxyindoleacetate + H+ + NADH (R04903, EC 1.2.1.3). Catalysed by aldehyde dehydrogenase (NAD+): ALD4, ALD2, ALD5, HFD1.
- Serotonin => Formyl-5-hydroxykynurenamine. Serotonin + Oxygen <=> Formyl-5-hydroxykynurenamine (R02909, EC 1.13.11.52). Catalysed by indoleamine 2,3-dioxygenase: BNA2.
- Melatonin => Formyl-N-acetyl-5-methoxykynurenamine. Melatonin + Oxygen <=> Formyl-N-acetyl-5-methoxykynurenamine (R03628, EC 1.13.11.52). Catalysed by indoleamine 2,3-dioxygenase: BNA2.

Other genes on the map
- ARO8 (AWJ20_1088): bifunctional 2-aminoadipate transaminase/aromatic-amino-acid:2-oxoglutarate transaminase [K00838; EC 2.6.1.57, 2.6.1.39, 2.6.1.27, 2.6.1.5]
